MapMan bin: Protein homeostasis > proteolysis > protease inhibitor activities > Kunitz protease inhibitor
Species: Tarenaya hassleriana
Database: MapMan bin assignment (PLAZA 5.0)
Identifier: 19.4.6.2
Parent bin: Protein homeostasis > proteolysis > protease inhibitor activities

Genes assigned to this bin (11):
THA.LOC104811423 THA.LOC104812189 THA.LOC104812190 THA.LOC104812195 THA.LOC104812280 THA.LOC104813238 THA.LOC104813293 THA.LOC104813298 THA.LOC104813935 THA.LOC104814040 THA.LOC104814041
